One subsystem of Path2Models BMID000000140835, a genome-scale metabolic model of Zea mays: 20 reactions and 52 genes.
The model assigns no subsystems; reactions are grouped by the KEGG pathway of their KEGG reaction, so a group may be only a fragment of its pathway. Arrows are two-way because the pipeline did not curate directions.

reaction | equation | compartment | EC | gene rule | PMID
D-fructose-1,6-bisphosphate D-glyceraldehyde-3-phosphate-lyase (glycerone-phosphate-forming) | D-fructofuranose 1,6-bisphosphate(4-) ⇌ D-glyceraldehyde 3-phosphate + glycerone phosphate | intracellular | 4.1.2.13 | LOC100272845 or LOC100273196 or LOC100272913 or LOC100286050 or LOC542261 | -
D-glyceraldehyde 3-phosphate:NADP+ oxidoreductase | H2O + NADP(+) + D-glyceraldehyde 3-phosphate ⇌ 2 H(+) + 3-phospho-D-glycerate + NADPH | intracellular | 1.2.1.9 | LOC542583 | -
Sedoheptulose-7-phosphate:D-glyceraldehyde-3-phosphate glycolaldehyde transferase | sedoheptulose 7-phosphate(2-) + D-glyceraldehyde 3-phosphate ⇌ D-xylulose 5-phosphate(2-) + D-ribose 5-phosphate | intracellular | 2.2.1.1 | LOC100279513 | -
ATP:D-ribose-5-phosphate diphosphotransferase | H(+) + AMP + 5-phosphoribosyl diphosphate ⇌ ATP + D-ribose 5-phosphate | intracellular | 2.7.6.1 | LOC100272744 or LOC100279628 | -
ATP:D-ribose 5-phosphotransferase | H(+) + ADP + D-ribose 5-phosphate ⇌ ATP + beta-D-ribose | intracellular | 2.7.1.15 | LOC100283183 | -
D-ribose-5-phosphate aldose-ketose-isomerase | D-ribulose 5-phosphate(2-) ⇌ D-ribose 5-phosphate | intracellular | 5.3.1.20, 5.3.1.6 | LOC100284771 or LOC100285676 | -
D-Ribose 1,5-phosphomutase | alpha-D-ribose 1-phosphate(2-) ⇌ D-ribose 5-phosphate | intracellular | 5.4.2.2, 5.4.2.7 | LOC542358 or LOC542721 | -
D-Ribulose-5-phosphate 3-epimerase | D-xylulose 5-phosphate(2-) ⇌ D-ribulose 5-phosphate(2-) | intracellular | 5.1.3.1 | LOC100274365 or LOC100282201 or LOC100283478 | -
6-phospho-D-gluconate:NADP+ 2-oxidoreductase (decarboxylating) | CO(2) + D-ribulose 5-phosphate(2-) + NADPH ⇌ 6-phosphonatooxy-D-gluconate + NADP(+) | intracellular | 1.1.1.-, 1.1.1.44 | 100274495 or LOC100856973 or LOC541700 | -
6-Phospho-D-glucono-1,5-lactone lactonohydrolase | H2O + 6-O-phosphono-D-glucono-1,5-lactone ⇌ H(+) + 6-phosphonatooxy-D-gluconate | intracellular | 3.1.1.31 | LOC100285062 or LOC100285593 or LOC100285843 | -
ATP:D-Gluconate 6-phosphotransferase | H(+) + 6-phosphonatooxy-D-gluconate + ADP ⇌ ATP + D-gluconate | intracellular | 2.7.1.12 | LOC100382228 | -
D-glucose-6-phosphate:NADP+ 1-oxidoreductase | H(+) + 6-O-phosphono-D-glucono-1,5-lactone + NADPH ⇌ NADP(+) + beta-D-glucose 6-phosphate(2-) | intracellular | 1.1.1.49 | LOC100279290 or LOC100284317 or LOC100304292 or LOC100383421 or LOC100383765 | -
alpha-D-Glucose 6-phosphate ketol-isomerase | alpha-D-glucose 6-phosphate(2-) ⇌ beta-D-glucose 6-phosphate(2-) | intracellular | 5.1.3.15, 5.3.1.9 | LOC100281592 or LOC100382805 or LOC542313 or LOC100280296 or LOC100282376 or LOC100282738 or LOC100282752 | -
D-Fructose 6-phosphate:D-glyceraldehyde-3-phosphate glycolaldehyde transferase | D-xylulose 5-phosphate(2-) + D-erythrose 4-phosphate(2-) ⇌ D-glyceraldehyde 3-phosphate + beta-D-fructofuranose 6-phosphate(2-) | intracellular | 2.2.1.1 | LOC100279513 | -
sedoheptulose-7-phosphate:D-glyceraldehyde-3-phosphate glyceronetransferase | D-erythrose 4-phosphate(2-) + beta-D-fructofuranose 6-phosphate(2-) ⇌ sedoheptulose 7-phosphate(2-) + D-glyceraldehyde 3-phosphate | intracellular | 2.2.1.2 | LOC100192890 or 100273141 or LOC100284080 or LOC100284307 | -
ATP:D-fructose-6-phosphate 1-phosphotransferase | H(+) + D-fructofuranose 1,6-bisphosphate(4-) + ADP ⇌ ATP + beta-D-fructofuranose 6-phosphate(2-) | intracellular | 2.7.1.11 | LOC100191982 or LOC100192478 or LOC100279231 or LOC100280694 or LOC100281464 or LOC100281585 or LOC100281688 or LOC100285548 or LOC100216767 or LOC100273700 or LOC100281068 or LOC100216767 or LOC100284739 | -
D-Fructose-1,6-bisphosphate 1-phosphohydrolase | H2O + D-fructofuranose 1,6-bisphosphate(4-) ⇌ beta-D-fructofuranose 6-phosphate(2-) + phosphate | intracellular | 3.1.3.11 | LOC100216767 or LOC100273700 or LOC100281068 or LOC100216767 or LOC100284739 or LOC100191982 or LOC100192478 or LOC100279231 or LOC100280694 or LOC100281464 or LOC100281585 or LOC100281688 or LOC100285548 | -
alpha-D-Glucose 6-phosphate ketol-isomerase | beta-D-fructofuranose 6-phosphate(2-) ⇌ alpha-D-glucose 6-phosphate(2-) | intracellular | 5.3.1.9 | LOC100281592 or LOC100382805 or LOC542313 | -
ADP:D-fructose-6-phosphate 1-phosphotransferase | H(+) + AMP + D-fructofuranose 1,6-bisphosphate(4-) ⇌ ADP + beta-D-fructofuranose 6-phosphate(2-) | intracellular | 2.7.1.146 | LOC100191982 or LOC100192478 or LOC100216767 or LOC100273700 or LOC100279231 or LOC100280694 or LOC100281068 or LOC100281464 or LOC100281585 or LOC100281688 or LOC100216767 or LOC100284739 or LOC100285548 | -
R02750 | H(+) + 2-deoxy-D-ribofuranose 5-phosphate(2-) + ADP ⇌ ATP + Deoxyribose | intracellular | 2.7.1.15 | LOC100283183 | -

Subsystem: Pentose phosphate pathway